Butanoate metabolism - Candidatus Blochmanniella floridana
KEGG pathway bfl00650
Organism: Candidatus Blochmanniella floridana (Prokaryotes > Bacteria > Enterobacteria > Blochmanniella)
Genes are placed on KEGG's reference pathway by orthology. The organism may not use every step.
Class: Metabolism > Carbohydrate metabolism

Reactions:
- Succinate <=> Fumarate. Quinone + Succinate <=> Hydroquinone + Fumarate (R02164, EC 1.3.5.1). Catalysed by succinate dehydrogenase flavoprotein subunit: sdhA (Bfl329); succinate dehydrogenase iron-sulfur subunit: sdhB (Bfl330); succinate dehydrogenase cytochrome b subunit: sdhC (Bfl327); succinate dehydrogenase membrane anchor subunit: sdhD (Bfl328).
- Pyruvate => (S)-2-Acetolactate. (S)-2-Acetolactate + CO2 <=> 2 Pyruvate (R00226, EC 2.2.1.6). Catalysed by acetolactate synthase I/II/III large subunit: ilvG (Bfl593); acetolactate synthase II small subunit: ilvM (Bfl592).
